Organism: Sphingomonas panacis. Proteins placed by automatic annotation (unreviewed entries).

Sub-pathway: sn-glycerol 3-phosphate from glycerol
Step 1 of 1: glycerol kinase (EC 2.7.1.30). Genes: glpK (AWL63_22470, A0A1B3ZFW4)
  glycerol + ATP = sn-glycerol 3-phosphate + ADP + H(+) [RHEA:21644]

Pathway: glycerol degradation via glycerol kinase pathway (polyol metabolism) in Sphingomonas panacis.
